A KEGG organism pathway
Organism: Lactobacillus acetotolerans (Prokaryotes > Bacteria > Bacilli > Lactobacillus)
The steps and any description are KEGG's general ones. This genome's genes are matched to them by orthology.

[Interactions and regulation (reference wiring, genes placed by orthology)]
Key: -> activation, -| inhibition, => induced expression, =| repressed expression, --- binding, -+- dissociation, ..> indirect effect, -/- lost interaction, ... state change.
LBAT_0098 [vicK] -> LBAT_0097 [vicR] (phosphorylation)
LBAT_0556 [arlS] -> LBAT_0555 [arlR] (phosphorylation)

[Genes]
LBAT_0428: phosphate ABC transporter substrate binding component [K02040]
LBAT_0102: heat shock related serine protease [K04771; EC 3.4.21.107]
LBAT_0098: two-component sensor kinase [K07652; EC 2.7.13.3]
LBAT_0097: two-component response regulator [K07668]
LBAT_0001: chromosomal replication initiation protein [K02313]
LBAT_1564: D-alanine--poly(phosphoribitol) ligase subunit 1 [K03367; EC 6.1.1.13]
LBAT_1563: conserved hypothetical protein [K03739]
LBAT_1562: D-alanine--poly(phosphoribitol) ligase subunit 2 [K14188; EC 6.1.1.13]
LBAT_1561: D-alanyl transfer protein [K03740]
LBAT_0556: two-component sensor kinase [K18940; EC 2.7.13.3]
LBAT_0555: two-component response regulator [K18941]
LBAT_0821: citrate lyase ligase [K01910; EC 6.2.1.22]
LBAT_0822: citrate lyase gamma subunit [K01646]
LBAT_0823: citrate lyase beta subunit [K01644; EC 4.1.3.34]
LBAT_0824: citrate lyase alpha subunit [K01643; EC 2.8.3.10]
LBAT_0825: apo-citrate lyase [K05964; EC 2.7.7.61]
LBAT_0079: triphosphoribosyl-dephospho-CoA synthase [K05966; EC 2.4.2.52]
LBAT_0577: glutamine synthase [K01915; EC 6.3.1.2]
LBAT_1229: truncated acetyl-CoA acetyltransferase [K00626; EC 2.3.1.9]
LBAT_1235: UDP-N-acetylglucosamine 2-epimerase [K01791; EC 5.1.3.14]

This pathway is Two-component system - Lactobacillus acetotolerans.
KEGG pathway lae02020
Class: Environmental Information Processing > Signal transduction

Two-component signal transduction systems enable bacteria to sense, respond, and adapt to changes in their environment or in their intracellular state. Each two-component system consists of a sensor protein-histidine kinase (HK) and a response regulator (RR). In the prototypical two-component pathway, the sensor HK phosphorylates its own conserved His residue in response to a signal(s) in the environment. Subsequently, the phosphoryl group of HK is transferred onto a specific Asp residue on the RR. The activated RR can then effect changes in cellular physiology, often by regulating gene expression. Two-component pathways thus often enable cells to sense and respond to stimuli by inducing changes in transcription.
